Lipoprotein biosynthesis (diacylglyceryl transfer) in Macrococcus hajekii

Class: Protein modification. Proteins placed by automatic annotation (unreviewed entries).

Member: phosphatidylglycerol--prolipoprotein diacylglyceryl transferase (EC 2.5.1.145). Genes: lgt (ERX37_08160, A0A4R6BIJ4)
  L-cysteinyl-[prolipoprotein] + a 1,2-diacyl-sn-glycero-3-phospho-(1'-sn-glycerol) = an S-1,2-diacyl-sn-glyceryl-L-cysteinyl-[prolipoprotein] + sn-glycerol 1-phosphate + H(+) [RHEA:56712]
